Ligand: PRNP
Organism: Ovis aries
Protein name: Major prion protein

Receptors in cell-cell communication lists:
1. ADGRG6: listed by ConnectomeDB2025; inferred from the human pair; PMID 27501152
2. NCAM1: listed by ConnectomeDB2025; inferred from the human pair; PMID 11743735
3. NRP1: listed by ConnectomeDB2025; inferred from the human pair; PMID 15695515